Organism: Sorghum bicolor
Source: MapMan bin assignment (PLAZA 5.0)

Genes assigned to this bin (3):
- LOC8054199 (DNA (cytosine-5)-methyltransferase DRM2)
- LOC8054628 (DNA (cytosine-5)-methyltransferase DRM2)
- LOC8078013 (DNA (cytosine-5)-methyltransferase DRM2)

MapMan bin: Chromatin organisation > DNA methylation > RNA-directed DNA methylation (RdDM) pathway > de novo DNA methylase (DRM)
Identifier: 12.5.1.11
Parent bin: Chromatin organisation > DNA methylation > RNA-directed DNA methylation (RdDM) pathway
